EMBL GEMs Giesbergeria anulus ATCC 35958: Methylglyoxal Metabolism
Organism: Giesbergeria anulus ATCC 35958
4 reactions and 3 genes.
The model file names no subsystems; reactions are grouped by the subsystem or pathway that their identifiers have in BiGG, VMH, KEGG or MetaCyc, so a group may be only a fragment of its pathway.

reaction | equation | compartment | EC | gene rule | PMID
MGSA: Methylglyoxal synthase | Dihydroxyacetone phosphate -> Methylglyoxal + Phosphate | cytosol | 4.2.3.3 | none (spontaneous) | -
LALDO3: L-Lactaldehyde:NADP+ 1-oxidoreductase | H+ + Methylglyoxal + NADPH -> L-Lactaldehyde + NADP+ | cytosol | 1.2.1.49 | - | -
LGTHL: Lactoylglutathione lyase | Reduced glutathione + Methylglyoxal -> (R)-S-Lactoylglutathione | cytosol | 4.4.1.5 | WP_091451302.1 | -
GLYOX: Hydroxyacylglutathione hydrolase | H2O + (R)-S-Lactoylglutathione -> Reduced glutathione + H+ + D-Lactate | cytosol | 3.1.2.6 | WP_091451972.1 or WP_091456632.1 | -

Genes: WP_091451972.1, WP_091456632.1, WP_091451302.1